D-ribose degradation in Bradyrhizobium huanghuaihaiense

Class: Carbohydrate metabolism. Proteins placed by automatic annotation (unreviewed entries).

Sub-pathway: D-ribose 5-phosphate from beta-D-ribopyranose
Step 2 of 2: ribokinase (EC 2.7.1.15). Genes: rbsK (IQ16_07355, A0A562QWL6), rbsK (IQ16_04403, A0A562RFT7), rbsK (IQ16_00909, A0A562S047)
  D-ribose + ATP = D-ribose 5-phosphate + ADP + H(+) [RHEA:13697]
